# Glutathione metabolism - Syntrophobotulus glycolicus
KEGG pathway sgy00480
Organism: Syntrophobotulus glycolicus (Prokaryotes > Bacteria > Clostridia > Syntrophobotulus)
The steps and any description are KEGG's general ones. This genome's genes are matched to them by orthology.
Class: Metabolism > Metabolism of other amino acids

[Reactions]
L-Glutamate => gamma-L-Glutamyl-L-cysteine. ATP + L-Glutamate + L-Cysteine <=> ADP + Orthophosphate + gamma-L-Glutamyl-L-cysteine (R00894, EC 6.3.2.2). Catalysed by glutamate---cysteine ligase: Sgly_0924.
Glutathione => Glutathione disulfide. Hydrogen peroxide + 2 Glutathione <=> Glutathione disulfide + 2 H2O (R00274, EC 1.11.1.9). Catalysed by glutathione peroxidase: Sgly_1399.
Glutathione => Cys-Gly + L-Glutamate. Glutathione + H2O <=> Cys-Gly + L-Glutamate (R00494, EC 3.4.19.13). Catalysed by gamma-glutamyltranspeptidase / glutathione hydrolase: Sgly_1113, Sgly_1840.
Glutathione + L-Amino acid => (5-L-Glutamyl)-L-amino acid + Cys-Gly. Glutathione + L-Amino acid <=> Cys-Gly + (5-L-Glutamyl)-L-amino acid (R01262, EC 2.3.2.2). Catalysed by gamma-glutamyltranspeptidase / glutathione hydrolase: Sgly_1113, Sgly_1840.
R-S-Glutathione => R-S-Cysteinylglycine + L-Glutamate. R-S-Glutathione + H2O <=> R-S-Cysteinylglycine + L-Glutamate (R03916, EC 2.3.2.2). Catalysed by gamma-glutamyltranspeptidase / glutathione hydrolase: Sgly_1113, Sgly_1840.
NADP+ => NADPH. Isocitrate + NADP+ <=> 2-Oxoglutarate + CO2 + NADPH + H+ (R00267, EC 1.1.1.42). Catalysed by isocitrate dehydrogenase: Sgly_1593.
Putrescine => Spermidine. S-Adenosylmethioninamine + Putrescine <=> 5'-Methylthioadenosine + Spermidine (R01920, EC 2.5.1.16). Catalysed by spermidine synthase: Sgly_3176.
Cadaverine => Aminopropylcadaverine. S-Adenosylmethioninamine + Cadaverine <=> 5'-Methylthioadenosine + Aminopropylcadaverine (R08359, EC 2.5.1.16). Catalysed by spermidine synthase: Sgly_3176.
